FAD biosynthesis in Candidatus Koribacter versatilis Ellin345

Class: Cofactor biosynthesis. Proteins placed by automatic annotation (unreviewed entries).

Sub-pathway: FAD from FMN
Step 1 of 1: FAD synthase (EC 2.7.7.2); riboflavin kinase (EC 2.7.1.26). Genes: Acid345_2631 (Q1INB8)
  FMN + ATP + H(+) = FAD + diphosphate [RHEA:17237]
  riboflavin + ATP = FMN + ADP + H(+) [RHEA:14357]
